# Proteasome - Leptopilina boulardi
KEGG pathway lbd03050
Organism: Leptopilina boulardi (Eukaryotes > Animals > Insects > Hymenoptera)
Genes are placed on KEGG's reference pathway by orthology. The organism may not use every step.
Only part of this genome's gene assignments is listed here.
Class: Genetic Information Processing > Folding, sorting and degradation

The proteasome is a protein-destroying apparatus involved in many essential cellular functions, such as regulation of cell cycle, cell differentiation, signal transduction pathways, antigen processing for appropriate immune responses, stress signaling, inflammatory responses, and apoptosis. It is capable of degrading a variety of cellular proteins in a rapid and timely fashion and most substrate proteins are modified by ubiquitin before their degradation by the proteasome. The proteasome is a large protein complex consisting of a proteolytic core called the 20S particle and ancillary factors that regulate its activity in various ways. The most common form is the 26S proteasome containing one 20S core particle and two 19S regulatory particles that enable the proteasome to degrade ubiquitinated proteins by an ATP-dependent mechanism. Another form is the immunoproteasome containing two 11S regulatory particles, PA28 alpha and PA28 beta, which are induced by interferon gamma under the conditions of intensified immune response. Other regulatory particles include PA28 gamma and PA200. Although PA28 gamma also belongs to a family of activators of the 20S proteasome, it is localized within the nucleus and forms a homoheptamer. PA28 gamma has been implicated in the regulation of cell cycle progression and apoptosis. PA200 has been identified as a large nuclear protein that stimulates proteasomal hydrolysis of peptides.

Genes
* Prosalpha6 (127280592): 20S proteasome subunit alpha 6 [K02725; EC 3.4.25.1]
* Prosalpha2 (127280832): 20S proteasome subunit alpha 2 [K02726; EC 3.4.25.1]
* Prosalpha7 (127283708): 20S proteasome subunit alpha 7 [K02727; EC 3.4.25.1]
* Prosalpha3 (127280134): 20S proteasome subunit alpha 3 [K02728; EC 3.4.25.1]
* Prosalpha5 (127281298): 20S proteasome subunit alpha 5 [K02729; EC 3.4.25.1]
* 127290587: 20S proteasome subunit alpha 1 [K02730; EC 3.4.25.1]
* Prosalpha4 (127285108): 20S proteasome subunit alpha 4 [K02731; EC 3.4.25.1]
* Prosbeta6 (127290803): 20S proteasome subunit beta 6 [K02732; EC 3.4.25.1]
* 127287021: 20S proteasome subunit beta 4 [K02734; EC 3.4.25.1]
* Prosbeta3 (127289022): 20S proteasome subunit beta 3 [K02735; EC 3.4.25.1]
* Prosbeta7 (127288960): 20S proteasome subunit beta 7 [K02736; EC 3.4.25.1]
* Prosbeta5 (127277811): 20S proteasome subunit beta 5 [K02737; EC 3.4.25.1]
* Prosbeta1 (127288651): 20S proteasome subunit beta 1 [K02738; EC 3.4.25.1]
* Prosbeta2 (127286413): 20S proteasome subunit beta 2 [K02739; EC 3.4.25.1]
* 127279481: 26S proteasome non-ATPase regulatory subunit 2-like [K03028]
* Rpn10 (127279820): 26S proteasome regulatory subunit N10 [K03029]
* Rpn11 (127277137): 26S proteasome regulatory subunit N11 [K03030]
* Rpn12 (127277966): 26S proteasome regulatory subunit N12 [K03031]
* Rpn2 (127279796): 26S proteasome regulatory subunit N2 [K03032]
* Rpn3 (127286534): 26S proteasome regulatory subunit N3 [K03033]
* Rpn5 (127281498): 26S proteasome regulatory subunit N5 [K03035]
* Rpn6 (127282603): 26S proteasome regulatory subunit N6 [K03036]
* Rpn7 (127278757): 26S proteasome regulatory subunit N7 [K03037]
* Rpn8 (127283067): 26S proteasome regulatory subunit N8 [K03038]
* Rpn9 (127282659): 26S proteasome regulatory subunit N9 [K03039]
* Rpt1 (127279607): 26S proteasome regulatory subunit T1 [K03061]
* Rpt2 (127279983): 26S proteasome regulatory subunit T2 [K03062]
* Rpt3 (127278425): 26S proteasome regulatory subunit T3 [K03063]
* Rpt4 (127291669): 26S proteasome regulatory subunit T4 [K03064]
* Rpt5 (127284766): 26S proteasome regulatory subunit T5 [K03065]
* Rpt6 (127283358): 26S proteasome regulatory subunit T6 [K03066]
* Rpn13 (127291396): 26S proteasome regulatory subunit N13 [K06691]
* 127277167: 26S proteasome regulatory subunit N4 [K06693]
* REG (127283282): proteasome activator subunit 3 (PA28 gamma) [K06698]
* 127281327: proteasome activator subunit 4 [K06699]
* PI31 (127287046): proteasome inhibitor subunit 1 (PI31) [K06700]
* Sem1 (127290775): 26 proteasome complex subunit DSS1 [K10881]
* Pomp (127281155): proteasome maturation protein [K11599]
